Organism: Oryza sativa ssp. japonica
Source: MapMan bin assignment (PLAZA 5.0)

Factor (4):
- LOC4344820 (helicase-like transcription factor CHR28)
- LOC4329524 (DNA repair protein RAD5A)
- LOC4344076 (putative SWI/SNF-related matrix-associated actin-dependent regulator of chromatin subfamily A member 3-like 1)
- LOC4337089 (helicase-like transcription factor CHR28)

Factor (1):
LOC4343361

Factor (3):
- LOC4337089 (helicase-like transcription factor CHR28)
- LOC4344820 (helicase-like transcription factor CHR28)
- LOC4326436 (helicase-like transcription factor CHR28)

MapMan bin: Chromatin organisation > nucleosome remodeling > other chromatin remodeling activities > Rad5/16-like group
Identifier: 12.4.8.3
Parent bin: Chromatin organisation > nucleosome remodeling > other chromatin remodeling activities
Child terms with annotated genes: Chromatin organisation > nucleosome remodeling > other chromatin remodeling activities > Rad5/16-like group > chromatin remodeling factor (Rad5) (4); Chromatin organisation > nucleosome remodeling > other chromatin remodeling activities > Rad5/16-like group > chromatin remodeling factor (Rad5-like) (1); Chromatin organisation > nucleosome remodeling > other chromatin remodeling activities > Rad5/16-like group > chromatin remodeling factor (Ris1) (3)
